Organism: Flaviflexus salsibiostraticola. Proteins placed by automatic annotation (unreviewed entries).

Other members. Genes: efp (EJO69_02315, A0A3Q8WSK8)

Pathway: polypeptide chain elongation (protein biosynthesis) in Flaviflexus salsibiostraticola.
